Organism: Cucumis melo
Source: MuskmelonCyc enzyme list, placed on PMN pathways by enzyme name (computationally predicted pathway/genome database)

Reaction steps:
1. ATP + 4-amino-2-methyl-5-pyrimidinemethanol => H+ + ADP + 4-amino-2-methyl-5-(phosphooxymethyl)pyrimidine (EC 2.7.1.49)
   enzyme: hydroxymethylpyrimidine kinase, encoded by MELO3C022605.2
2. 4-amino-2-methyl-5-(phosphooxymethyl)pyrimidine + ATP => 4-amino-2-methyl-5-(diphosphooxymethyl)pyrimidine + ADP (EC 2.7.4.7)
   enzyme: phosphomethylpyrimidine kinase, encoded by MELO3C022605.2

Genes (1): MELO3C022605.2

The pathway described above is: hydroxymethylpyrimidine salvage

Identifier: PWY-6910
Synonyms: HMP salvage
Pathway class: Thiamine Diphosphate Salvage
Linked pathways: 4-amino-2-methyl-5-(diphosphooxymethyl)pyrimidine -> hydroxymethylpyrimidine salvage -> 4-amino-2-methyl-5-diphosphomethylpyrimidine biosynthesis
Evidence in the reference record: experimental

Summary (from the reference record of this pathway):
General Background Thiamin diphosphate, also known as vitamin B1, is known to play a fundamental role in energy metabolism. It is an essential cofactor for a variety of enzymes such as transketolase, pyruvate dehydrogenase, pyruvate decarboxylase, and α-ketoglutarate dehydrogenase [PMID 15326535]. Its discovery followed from the original early research on the anti-beriberi factor found in rice bran. Beriberi, a neurological disease, was particularly prevalent in Asia, where the refining of rice resulted in the removal of the thiamin-containing husk. Thiamin is synthesized de novo by microorganisms, plants and some lower eukaryotes (e.g. Plasmodium), but not by higher eukaryotes, which must obtain it through their diet. About This Pathway Since the de novo biosynthesis of thiamin diphosphate is a very complex process, many organisms possess various salvage pathways thart enable them to rescue thiamin fragments obtained from the environment. This pathway describes the salvage of hydroxymethylpyrimidine (HMP), a degradation product of thiamin that can be generated by thiaminase enzymes. The salvaged HMP is phosphorylated to form 4-amino-2-methyl-5-diphosphomethylpyrimidine, which is incorporated into the de novo thiamin biosynthetic pathway [PMID 18054064]. In most cases the salvage reaction is catalyzed by the biosynthetic enzyme that catalyzes the following reaction, which is part of the de novo pathway.
